# DNTT
Organism: Homo sapiens
Evidence: text mining, prediction, high-throughput screens or automatic expansion of pathway diagrams; not curated as such by hand
Identifier: P04053
Protein name: DNA nucleotidylexotransferase

Text-mined or predicted regulation:
ELF1 (ETS-related transcription factor Elf-1) induces transcription of DNTT [ExTRI, GEREDB; PMID 8887642]
TBPL1 (TATA box-binding protein-like 1) induces transcription of DNTT [ExTRI; PMID 12682363]
Transcription factors without a cited paper, each regulates transcription of DNTT: CTCF, FOS, FOXA1, GATA3, HNF4A, RUNX1, TAL1, TFAP2C [PAZAR, DoRothEA confidence D]